Regulon: 29729.t000025 targets (part 2 of 2)
Species: Ricinus communis
Database: PlantRegMap
Method: promoter scan with the factor's binding motif, no further support

Genes with the motif in their promoter, continued:
29716.t000014 57381.t000001 29900.t000036 35885.t000003 34884.t000001 32102.t000002 30099.t000109 33464.t000001 28124.t000016 35280.t000001 30183.t000022 33823.t000001 32697.t000002 30131.t000237 34650.t000001 27878.t000001 27472.t000020 29637.t000045 27380.t000005 30750.t000001 30246.t000001 27645.t000002 27914.t000002 28287.t000001 27398.t000004
29701.t000028 29991.t000024 33681.t000001 29739.t000047 46950.t000001 30848.t000001 29660.t000023 28109.t000002 27668.t000004 29820.t000039 30169.t000248 30076.t000187 30138.t000246 31083.t000002 31468.t000001 31055.t000001 30221.t000034 29852.t000014 53642.t000001 34734.t000003 29628.t000039 35462.t000002 42964.t000001 56615.t000002 29841.t000184
30170.t000661 30170.t000369 29844.t000100 29506.t000012 32164.t000003 28327.t000009 28601.t000002 27623.t000008 27839.t000001 29841.t000124 41190.t000001 30026.t000067 30170.t000723 29680.t000057 35681.t000001 34882.t000001 29686.t000029 30073.t000018 35565.t000001 58113.t000002 28421.t000006 30003.t000021 28577.t000002 27964.t000006 28458.t000002
29825.t000007 30226.t000042 33053.t000002 29726.t000107 35647.t000001 44360.t000001 45228.t000001 30086.t000013 29680.t000092 34355.t000001 52677.t000002 29732.t000006 30989.t000001 29801.t000021 30138.t000003 27836.t000001 30236.t000001 28082.t000004 29633.t000046 29848.t000008 29583.t000008 35328.t000001 29916.t000012 29915.t000020 28489.t000003
27638.t000001 35939.t000001 48361.t000001 28657.t000001 30155.t000026 30005.t000023 29838.t000004 30147.t000197 48774.t000001 30174.t000038 31877.t000002 27504.t000030 43278.t000001 33412.t000002 27571.t000001 30284.t000001 31102.t000001 27568.t000007 29986.t000068 29848.t000107 31870.t000001 29392.t000001 29822.t000176 35730.t000001 32159.t000002
36227.t000001 29736.t000061 52098.t000002 35498.t000002 36084.t000002 28206.t000006 29908.t000127 49412.t000001 29405.t000005 29877.t000025 30225.t000025 39796.t000001 27571.t000003 29783.t000001 32802.t000001 31608.t000001 30853.t000001 27914.t000014 29647.t000072 35094.t000001 29805.t000007 29588.t000034 42431.t000001 28035.t000003 29805.t000074
30138.t000043 30190.t000022 30148.t000039 31112.t000001 33545.t000001 29100.t000008 28658.t000001 59403.t000001 28596.t000002 27672.t000003 29589.t000013 29385.t000002 29583.t000005 28961.t000002 32815.t000002 29844.t000086 27394.t000001 30147.t000558 29263.t000005 30078.t000065 28003.t000005 29822.t000014 30113.t000005 49854.t000003 29100.t000007
29693.t000072 30147.t000051 30169.t000060 29764.t000023 29692.t000029 30074.t000005 40218.t000001 29765.t000037 29002.t000006 31107.t000002 29805.t000055 30147.t000332 30128.t000027 30180.t000018 34443.t000002 37835.t000001 30120.t000007 32262.t000001 29679.t000011 30169.t000374 46546.t000001 30462.t000001 41550.t000002 28545.t000002 42870.t000002
28505.t000001 30929.t000002 29801.t000026 30332.t000002 46035.t000001 27578.t000002 35033.t000001 29827.t000139 27462.t000002 34577.t000002 33535.t000002 28429.t000002 48739.t000002 30041.t000001 29333.t000032 30409.t000002 38030.t000002 30174.t000546 29827.t000019 29839.t000013 47882.t000002 27883.t000002 27770.t000002 35987.t000001 31171.t000001
57411.t000002 29937.t000003 30068.t000121 29707.t000003 38717.t000001 29589.t000057 36002.t000002 30074.t000059 29647.t000042 56894.t000001 54965.t000001 29822.t000064 51064.t000001 29820.t000033 30226.t000077 29196.t000002 29568.t000014 30090.t000004 30201.t000006 43540.t000002 31730.t000001 32780.t000001 33434.t000001 34595.t000002 28323.t000003
34919.t000003 29169.t000001 30017.t000001 30190.t000535 30076.t000079 31422.t000002 30060.t000014 30174.t000177 28166.t000044 27467.t000001 33001.t000002 29690.t000011 27923.t000004 35853.t000001 29848.t000183 35681.t000002 30284.t000002 29729.t000007 28492.t000014 28919.t000001 29682.t000032 31587.t000001 30204.t000040 30174.t000045 51448.t000001
35462.t000001 31507.t000001 30221.t000043 34605.t000001 38140.t000001 31168.t000002 27659.t000003 34476.t000001 29646.t000056 54425.t000002 30003.t000002 30162.t000005 35870.t000002 30026.t000030 34739.t000002 30170.t000075 30147.t000714 33496.t000002 30147.t000514 51329.t000001 30374.t000001 33451.t000003 29095.t000001 34920.t000001 35843.t000002
27749.t000004 29158.t000009 28435.t000001 29569.t000006 52778.t000001 33220.t000001 29598.t000019 29590.t000002 32281.t000001 32713.t000001 29785.t000007 30076.t000151 30394.t000001 30147.t000478 40849.t000001 57442.t000001 47198.t000001 55201.t000002 35102.t000002 48992.t000002 29176.t000008 27823.t000002 32340.t000001 30146.t000112 30131.t000386
30155.t000024 31015.t000001 39941.t000002 29917.t000046 30204.t000100 45655.t000002 30221.t000033 30162.t000020 45655.t000001 29912.t000258 28554.t000001 29610.t000026 57218.t000001 41017.t000001 29912.t000304 29625.t000011 34792.t000002 29739.t000034 42195.t000001 34132.t000002 27659.t000004 30712.t000002 29640.t000012 27985.t000050 39578.t000001
29221.t000003 29933.t000086 30174.t000336 31940.t000001 42789.t000001 60567.t000001 45719.t000001 27527.t000001 29842.t000098 31655.t000001 28657.t000004 33184.t000001 29890.t000004 28580.t000001 30561.t000001 46215.t000001 30170.t000318 30190.t000525 29597.t000009 41315.t000001 30563.t000001 45277.t000001 29825.t000018 30858.t000001 30147.t000485
34937.t000001 31218.t000001 27628.t000002 30113.t000007 30170.t000679 29706.t000010 29929.t000090 30190.t000111 30076.t000243 28842.t000017 33220.t000002 34973.t000001 34852.t000002 30492.t000001 27955.t000008 29811.t000015 51711.t000003 29801.t000148 54499.t000001 50636.t000001 28226.t000026 53882.t000001 55481.t000001 39802.t000001 29848.t000166
52136.t000001 34153.t000001 55237.t000001 30128.t000512 29923.t000052 28180.t000001 37396.t000001 35203.t000001 30039.t000014 29751.t000021 45703.t000001 31508.t000002 60638.t00005 40724.t000002 30160.t000004 29990.t000004 29988.t000011 30190.t000239 30170.t000449 29115.t000001 56393.t000002 28684.t000002 30147.t000018 27436.t000007 29337.t000005
29786.t000001 30170.t000502 30170.t000237 29648.t000020 29900.t000025 55479.t000003 43554.t000001 30073.t000120 36096.t000001 29904.t000037 30675.t000001 31563.t000001 29657.t000016 29851.t000085 27645.t000004 28443.t000002 29695.t000002 32152.t000001 36421.t000001 32625.t000001 29736.t000032 27371.t000001 41202.t000001 27958.t000002 27580.t000001
34529.t000001 29100.t000001 32319.t000001 41498.t000002 30804.t000001 31127.t000001 30078.t000027 32381.t000002 30074.t000033 31077.t000001 30131.t000164 27812.t000001 36118.t000001 29841.t000041 54321.t000001 30377.t000002 28725.t000002 31902.t000002 27964.t000017 29693.t000075 28597.t000008 29702.t000002 30174.t000512 29005.t000013 31561.t000002
48478.t000001 30128.t000288 29648.t000049 28000.t000001 29805.t000068 29004.t000002 27436.t000006 28812.t000001 31086.t000001 28166.t000045 53094.t000002 29644.t000013 29726.t000115 30040.t000008 30072.t000053 29912.t000139 32759.t000001 34930.t000002 35358.t000001 28815.t000001 30098.t000021 32492.t000002 30204.t000021 28346.t000001 58007.t000001
32382.t000001 29062.t000001 58479.t000002 31966.t000001 31902.t000001 30008.t000026 27475.t000001 29250.t000013 31778.t000001 30170.t000002 32479.t000001 32465.t000001 32670.t000001 29973.t000007 28725.t000004 45509.t000001 35073.t000002 32901.t000001 30147.t000533 50514.t000002 32563.t000001 51012.t000001 27699.t000003 55721.t000002 36320.t000001
30730.t000002 48536.t000001 30674.t000001 29742.t000078 50997.t000002 36831.t000001 50272.t000002 29822.t000172 31167.t000002 30169.t000172 30170.t000466 35626.t000001 29990.t000013 52016.t000001 53289.t000001 29392.t000003 31101.t000001 29668.t000015 30190.t000182 35751.t000002 28944.t000004 28506.t000003 38030.t000001 28162.t000005 29747.t000018
34265.t000001 34403.t000001 35939.t000002 29908.t000081 30073.t000071 39869.t000001 28505.t000003 29994.t000006 32739.t000002 30147.t000131 59848.t000001 31270.t000001 30146.t000132 40155.t000001 34658.t000003 60276.t000001 29627.t000005 29726.t000201 29656.t000026 31795.t000001 29647.t000034 30872.t000001 31562.t000002 29029.t000006 30355.t000002
28565.t000011 56038.t000001 29728.t000029 29923.t000015 50952.t000001 29673.t000022 27653.t000001 30143.t000035 30170.t000182 40922.t000001 30032.t000018 29634.t000095 34823.t000002 49961.t000002 52783.t000002 36019.t000001 37689.t000001 34900.t000001 30128.t000078 29597.t000008 29794.t000173 60395.t000001 35859.t000001 34384.t000001 30157.t000007
29801.t000166 36889.t000002 40987.t000002 29673.t000030 50514.t000001 29738.t000030 28944.t000002 29629.t000076 36940.t000002 34537.t000001 28193.t000014 30665.t000001 29822.t000099 30147.t000233 29597.t000003 29096.t000004 29994.t000027 30005.t000039 30099.t000083 30909.t000002 28592.t000001 29647.t000059 34292.t000001 33333.t000002 29610.t000019
31163.t000001 30054.t000014 29966.t000006 29877.t000004 29758.t000015 30180.t000030 27444.t000003 28966.t000009 30009.t000008 33907.t000001 31102.t000002 35024.t000001 29840.t000021 27839.t000004 39934.t000002 30068.t000055 28201.t000002 33821.t000001 59334.t000002 30493.t000002 29693.t000042 31814.t000001 35867.t000001 29917.t000022 32299.t000002
29702.t000008 30929.t000001 43571.t000001 29681.t000066 56178.t000002 29031.t000002 28675.t000003 30143.t000050 34388.t000001 39433.t000001 30169.t000270 29379.t000001 44295.t000002 29930.t000016 29687.t000009 29625.t000050 29912.t000135 29841.t000053 33580.t000001 27502.t000002 33210.t000002 29726.t000219 27571.t000004 29585.t000018 30063.t000014
29923.t000051 52154.t000001 27567.t000003 29917.t000050 48175.t000001 29485.t000007 29739.t000131 56940.t000001 51598.t000002 33806.t000002 33374.t000002 30190.t000581 27749.t000005 29842.t000017 34741.t000001 29611.t000011 30073.t000077 28334.t000001 30818.t000001 58438.t000001 44978.t000001 49437.t000001 54665.t000001 29980.t000009 29912.t000310
31513.t000001 27672.t000004 30377.t000001 39726.t000001 28833.t000005 36458.t000001 29956.t000004 34327.t000001 28694.t000013 53897.t000002 28946.t000002 29751.t000063 30156.t000035 45029.t000001 30099.t000063 56958.t000001 30199.t000016 44638.t000003 28403.t000002 30217.t000011 34356.t000002 56654.t000001 29669.t000039 31973.t000002 32353.t000003
49931.t000001 54885.t000001 36019.t000002 52652.t000001 30170.t000054 30133.t000004 29726.t000194 29835.t000021 30170.t000564 30589.t000001 30204.t000066 33863.t000001 29939.t000021 28176.t000007 46351.t000001 44773.t000002 30170.t000288 30174.t000314 29943.t000009 29680.t000072 31745.t000002 30128.t000168 31284.t000002 44638.t000002 41201.t000002
30178.t000016 29667.t000013 29846.t000008 44451.t000001 30169.t000381 29827.t000041 29804.t000073 30737.t000001 29820.t000016 29815.t000013 27732.t000018 28525.t000009 38049.t000001 29154.t000011 57574.t000003 28941.t000002 29794.t000166 27451.t000009 30147.t000027 30636.t000001 27436.t000013 29910.t000009 30316.t000001 33328.t000001 31422.t000003
31827.t000001 32244.t000003 29462.t000004 36395.t000001 30779.t000001 29827.t000144 48309.t000001 29844.t000118 37768.t000001 30065.t000014 29795.t000002 42929.t000001 29742.t000010 30131.t000383 30074.t000034 29739.t000052 28226.t000024 30838.t000002 32859.t000002 30714.t000001 28641.t000005 34880.t000001 53897.t000003 30969.t000001 31202.t000002
33053.t000001 34741.t000002 30171.t000010 50029.t000001 35992.t000001 29915.t000007 30128.t000343 30801.t000002 31185.t000001 31279.t000001 31279.t000002 29838.t000054 27791.t000001 56170.t000001 30174.t000563 31063.t000002 27423.t000001 30146.t000166 29850.t000002 54885.t000002 59570.t000001 27640.t000001 29804.t000033 30128.t000313 33450.t000001
27635.t000003 31210.t000002 30152.t000072 33098.t000001 28740.t000001 29646.t000003 29056.t000002 29822.t000035 31329.t000001 30170.t000110 30185.t000029 30174.t000312 30076.t000095 28403.t000001 29762.t000021 30643.t000001 44295.t000001 35369.t000001 30607.t000002 34832.t000001 32828.t000001 46755.t000001 30265.t000002 28373.t000003 29867.t000001
33674.t000001 30183.t000043 28205.t000002 32697.t000001 32742.t000002 29822.t000032 30833.t000001 29822.t000142 30589.t000002 29816.t000012 29801.t000098 34357.t000002 34826.t000001 27556.t000001 29681.t000075 30190.t000203 28211.t000001 30170.t000013 29100.t000006 29673.t000046 30148.t000061 29851.t000141 31556.t000002 34120.t000001 29631.t000049
33826.t000002 29842.t000144 30170.t000184 28996.t000001 28153.t000003 31351.t000001 29647.t000079 29904.t000016 56923.t000002 32276.t000001 30169.t000314 29844.t000024 52796.t000001 53030.t000001 34945.t000001 30004.t000011 30055.t000104 30169.t000413 29929.t000131 53644.t000001 32476.t000002 56647.t000002 43265.t000001 29647.t000050 36344.t000001
29646.t000037 29703.t000086 34198.t000002 35396.t000002 29822.t000021 29739.t000173 30131.t000276 33333.t000001 29686.t000002 31062.t000001 48267.t000001 49490.t000002 33605.t000001 38404.t000001 28226.t000039 29641.t000023 29794.t000024 32408.t000001 29929.t000165 50821.t000001 31678.t000002 27983.t000002 55703.t000001 29929.t000181 30170.t000286
41347.t000001 30106.t000023 29991.t000037 30174.t000274 31179.t000002 29929.t000085 27749.t000009 29977.t000004 30074.t000064 29736.t000103 27530.t000005 41434.t000001 32749.t000002 29648.t000003 29631.t000009 29808.t000011 40185.t000002 29801.t000146 28617.t000008 50332.t000001 29613.t000024 27575.t000002 30169.t000388 30152.t000012 30784.t000002
29651.t000016 44650.t000001 29869.t000010 29780.t000028 29822.t000084 33060.t000001 30352.t000002 34377.t000001 30236.t000002 28485.t000001 30143.t000026 56652.t000001 27431.t000001 29591.t000009 30170.t000345 30170.t000467 58259.t000002 29132.t000001 52611.t000002 32151.t000002 29719.t000004 29709.t000035 31293.t000002 49026.t000001 29842.t000074
30713.t000001 28082.t000005 30209.t000035 27530.t000004 32313.t000001 27930.t000002 30190.t000024 30169.t000417 30076.t000098 33452.t000002 30893.t000001 29784.t000010 27567.t000002 30167.t000009 46556.t000001 28554.t000004 27839.t000003 47040.t000001 58479.t000001 30116.t000016 29613.t000001 27985.t000027 29029.t000005 55098.t000001 30174.t000535
29693.t000045 29747.t000036 59743.t000001 29863.t000031 29889.t000083 30146.t000191 30162.t000049 45808.t000001 36019.t000003 29908.t000302 30190.t000130 32791.t000001 32871.t000001 30170.t000335 27575.t000001 29804.t000089 36128.t000001 48123.t000001 35088.t000001 30685.t000002 34034.t000002 30225.t000056 30152.t000068 29772.t000001 30146.t000055
28768.t000002 32616.t000001 29848.t000015 29842.t000061 41666.t000002 27675.t000003 58888.t000001 31644.t000002 34469.t000001 52963.t000002 27914.t000008 37951.t000001 42364.t000002 30170.t000342 33500.t000001 31184.t000002 35543.t000002 29736.t000038 31102.t000003 33005.t000002 30055.t000069 32526.t000002 28532.t000002 30169.t000352 29677.t000006
34416.t000002 35848.t000001 56893.t000002 27446.t000025 44011.t000002 42091.t000001 29912.t000241 33806.t000001 52469.t000001 29638.t000029 29351.t000002 40724.t000001 29827.t000148 33828.t000001 27629.t000002 30174.t000103 33412.t000001 30169.t000096 30147.t000155 30170.t000567 29382.t000001 30938.t000002 28003.t000007 27916.t000002 33566.t000002
37478.t000001 30894.t000001 30169.t000047 30863.t000002 35920.t000001 29841.t000129 58658.t000001 30190.t000383 30138.t000199 32143.t000001 29050.t000003 29680.t000001 29757.t000043 33821.t000002 30150.t000007 27451.t000012 34330.t000002 29693.t000013 51078.t000001 28705.t000002 33938.t000002 28838.t000010 28020.t000001 57372.t000002 37864.t000001
31730.t000002 29900.t000024 36472.t000001 29804.t000072 28108.t000008 32887.t000001 32568.t000001 39480.t000001 54332.t000002 42064.t000002 41226.t000002 40360.t000003 30131.t000199 29633.t000007 30169.t000271 32299.t000001 29920.t000003 32213.t000001 36406.t000001 58327.t000001 29900.t000042 50526.t000002 31561.t000001 30042.t000013 38800.t000001
27630.t000003 29681.t000050 33087.t000002 30128.t000511 29576.t000001 27490.t000001 29350.t000004 29912.t000193 30169.t000283 29805.t000066 29929.t000282 45808.t000002 54390.t000001 31236.t000001 30128.t000350 31273.t000003 29807.t000022 30136.t000024 29354.t000001 27629.t000003 30138.t000111 30101.t000004 27712.t000003 28550.t000002 33847.t000002
31778.t000002 55290.t000001 30008.t000037 35692.t000001 27675.t000002 29864.t000046 36127.t000001 34387.t000002 29904.t000047 34735.t000001 36004.t000001 33463.t000001 31967.t000002 32313.t000002 28373.t000004 29702.t000007 35628.t000001 35102.t000001 28323.t000002 27712.t000004 39934.t000001 34931.t000001 31286.t000001 31136.t000003 59245.t000001
32997.t000001 27608.t000001 31293.t000003 29929.t000285 55459.t000001 27924.t000003 29648.t000108 41973.t000002 36412.t000001 30138.t000232 30091.t000008 52913.t000001 30170.t000179 29780.t000041 28043.t000003 30204.t000035 29631.t000037 29838.t000106 30762.t000002 30128.t000463 57574.t000001 30170.t000100 32289.t000002 30147.t000019 30347.t000003
33221.t000001 58888.t000002 29908.t000273 30025.t000010 30003.t000023 30174.t000101 29794.t000086 30073.t000067 29844.t000190 30094.t000013 30093.t000009 30066.t000001 28065.t000001 29660.t000027 29221.t000001 51228.t000002 35286.t000001 30005.t000027 30068.t000007 29838.t000083 29976.t000021 31349.t000001 29711.t000015 30058.t000006 27915.t000002
30170.t000382 33309.t000003 32910.t000001 30327.t000001 30167.t000022 50522.t000001 29737.t000044 40142.t000003 29883.t000038 28166.t000027 28959.t000005 30421.t000001 30147.t000389 30068.t000117 30184.t000023 28934.t000002 29638.t000008 31358.t000002 29734.t000006 29706.t000022 29354.t000002 31282.t000001 27812.t000003 31773.t000001 55307.t000001
30190.t000062 30146.t000154 33474.t000001 30128.t000181 29586.t000003 33067.t000001 29031.t000001 29904.t000097 36084.t000001 30128.t000215 30561.t000003 29638.t000020 31976.t000001 34518.t000001 28226.t000049 27409.t000001 28708.t000009 27473.t000002 30060.t000013 30162.t000027 29931.t000007 35411.t000001 32826.t000001 30347.t000001 50984.t000001
28507.t000003 29100.t000003 29392.t000002 27586.t000002 30726.t000003 32761.t000001 43953.t000001 30174.t000123 36097.t000002 59458.t000001 48021.t000001 29929.t000010 29056.t000004 42000.t000001 28435.t000002 35400.t000002 28883.t000015 29706.t000049 27464.t000001 53815.t000001 41420.t000001 27747.t000003 33309.t000001 29794.t000098 30130.t000008
32870.t000002 51430.t000002 29748.t000011 27659.t000001 30209.t000033 33463.t000002 31422.t000001 29974.t000003 28858.t000001 32372.t000001 30065.t000022 28072.t000001 29660.t000004 35429.t000001 30147.t000423 39941.t000001 35543.t000001 29635.t000003 30937.t000001 33100.t000001 32188.t000002 29611.t000013 31058.t000001 57574.t000002 30131.t000154
35316.t000001 29794.t000016 29904.t000153 31025.t000001 30704.t000001 28226.t000025 29661.t000011 30147.t000326 34120.t000002 30055.t000067 30455.t000001 60473.t000001 30027.t000032 29709.t000045 29848.t000175 29851.t000018 30146.t000096 34473.t000001 29333.t000048 34735.t000004 29889.t000167 33699.t000002 29681.t000051 30028.t000010 43471.t000001
31754.t000001 36037.t000001 30146.t000053 29838.t000087 47909.t000002 30138.t000007 27674.t000002 30491.t000001 35585.t000001 55371.t000001 28166.t000037 27580.t000002 39803.t000001 53118.t000001 33064.t000001 29826.t000007 57249.t000001 30128.t000098 28740.t000002 47995.t000001 32336.t000001 33505.t000002 30209.t000006 30068.t000119 28082.t000002
30042.t000014 29830.t000059 31825.t000003 57238.t000002 29620.t000029 28279.t000002 42645.t000001 28198.t000001 29804.t000064 48016.t000001 30005.t000009 34979.t000001 46616.t000001 52471.t000002 29915.t000026 56315.t000001 43638.t000001 30217.t000010 29970.t000043 35372.t000001 30068.t000093 29900.t000069 29726.t000167 34554.t000001 29986.t000003
50464.t000001 29838.t000077 33005.t000001 29950.t000010 29785.t000027 28545.t000001 30147.t000157 30169.t000243 31487.t000001 29071.t000002 32213.t000002 36246.t000001 29805.t000031 30174.t000121 27504.t000028 35828.t000001 35380.t000001 42033.t000002 30147.t000500 53572.t000001 29783.t000002 29929.t000288 27521.t000002 28756.t000002 31461.t000002
34919.t000001 32465.t000002 30544.t000001 31726.t000001 31969.t000001 29653.t000007 29908.t000195 54675.t000001 32308.t000001 32833.t000001 48823.t000002 31193.t000001 31867.t000001 32463.t000004 29180.t000001 31034.t000001 29794.t000106 30147.t000329 32188.t000001 28492.t000020 29742.t000001 47630.t000001 29908.t000059 30129.t000005 37060.t000001
29726.t000079 29844.t000115 29738.t000008 29780.t000077 29736.t000090 36028.t000002 35458.t000001 30076.t000009 29693.t000099 31273.t000001 30174.t000358 34542.t000001 30169.t000240 56116.t000001 52298.t000001 28592.t000002 29983.t000124 29351.t000003 27883.t000005 28159.t000001 28756.t000003 30169.t000317 59773.t000001 29822.t000153 31745.t000003
29674.t000001 50182.t000002 30178.t000039 28330.t000001 29801.t000121 28708.t000004 44679.t000001 30073.t000016 30174.t000522 43183.t000002 29958.t000002 28279.t000003 29350.t000003 30147.t000243 31089.t000001 28662.t000003 29983.t000184 36003.t000001 29801.t000127 29609.t000002 36520.t000001 34416.t000001 34235.t000001 27965.t000001 30221.t000009
27630.t000001 29933.t000085 34359.t000001 31343.t000001 34920.t000003 29779.t000003 58886.t000001 45308.t000001 28920.t000002 28192.t000012 29851.t000009 34172.t000003 31743.t000001 55592.t000001 29646.t000013 28920.t000003 29676.t000073 49854.t000001 28331.t000005 30936.t000001 28637.t000005 28616.t000006 28455.t000018 34900.t000002 54921.t000001
53458.t000001 28617.t000009 29841.t000044 29916.t000003 50823.t000001 32566.t000001 30128.t000011 30138.t000238 29852.t000048 30140.t000004 30359.t000001 29589.t000037 37151.t000002 29825.t000002 29008.t000002 31092.t000001 29910.t000018 49085.t000002 34040.t000001 34734.t000001 29739.t000190 43315.t000001 33281.t000001 55556.t000003 27739.t000001
30155.t000035 55994.t000001 29595.t000006 58886.t000002 28043.t000002 28323.t000001 29916.t000010 35149.t000001 31077.t000002 29889.t000100 30170.t000297 51815.t000001 30799.t000002 29794.t000198 29822.t000157 40360.t000001 30076.t000205 34122.t000001 36989.t000001 32382.t000004 37684.t000001 30071.t000013 30936.t000002 30099.t000100 27635.t000004
47717.t000001 54281.t000001 29964.t000004 35878.t000003 30174.t000365 38208.t000001 30445.t000002 29974.t000004 41408.t000001 28612.t000006 51482.t000001 39562.t000001 27390.t000002 28941.t000001 30075.t000018 30525.t000001 45147.t000001 33797.t000001 55516.t000001 31537.t000001 34270.t000001 29801.t000170 58261.t000001 30138.t000064 36215.t000001
51948.t000001 35670.t000001 32236.t000001 27983.t000003 28591.t000001 39351.t000001 29844.t000046 29983.t000104 27438.t000001 29848.t000216 30078.t000005 53535.t000001 29681.t000063 57956.t000002 46781.t000001 42033.t000001 30131.t000121 35861.t000001 29739.t000115 30099.t000044 29974.t000001 29669.t000033 31187.t000002 29586.t000008 53916.t000001
34355.t000002 58580.t000002 28092.t000003 28883.t000025 30169.t000235 30147.t000701 29908.t000031 31181.t000002 33451.t000001 32775.t000002 34589.t000002 29900.t000011 31187.t000003 56525.t000001 29933.t000058 34852.t000001 50110.t000001 32622.t000001 29596.t000033 30156.t000027 29801.t000007 33878.t000002 51198.t000001 30055.t000068 39803.t000002
37784.t000001 29806.t000009 29686.t000001 27613.t000014 29908.t000251 31530.t000001 29877.t000024 28356.t000003 35505.t000001 27810.t000029 30026.t000052 46263.t000001 32769.t000001 27712.t000001 27660.t000004 30128.t000499 30190.t000048 56611.t000003 32301.t000001 29820.t000031 33819.t000002 59109.t000001 57372.t000001 32480.t000001 28592.t000006
30183.t000031 30190.t000249 48072.t000001 30598.t000002 33569.t000002 35002.t000002 31782.t000002 31025.t000002 29823.t000007 29176.t000005 32706.t000001 33517.t000001 29568.t000017 28164.t000001 29726.t000029 30131.t000068 29636.t000022 30068.t000090 33958.t000002 35293.t000001 48468.t000001 45371.t000001 28599.t000003 29842.t000078 27689.t000003
33034.t000001 33591.t000001 28842.t000015 29843.t000012 29250.t000012 30147.t000472 34857.t000002 27490.t000002 30070.t000005 44742.t000001 30748.t000001 31294.t000002 30116.t000007 30170.t000525 30174.t000302 29912.t000276 28909.t000003 30027.t000001 31619.t000001 29703.t000008 36685.t000001 29917.t000009 57069.t000001 32940.t000001 33134.t000001
51529.t000001 31678.t000001 30549.t000001 31843.t000001 45299.t000001 47025.t000001 29701.t000026 35547.t000001 27472.t000015 33312.t000001 33111.t000002 30125.t000011 30174.t000169 34550.t000001 30143.t000028 30128.t000366 29867.t000009 33451.t000002 60495.t000001
